Organism: Homo sapiens

Components:
- RGS1 (Regulator of G protein signaling 1, UniProt Q08116)
- CDO1 (Cysteine dioxygenase type 1, UniProt Q16878)
- LRRC58 (Leucine-rich repeat-containing protein 58, UniProt Q96CX6)

hu.MAP: huMAP3_12553.1
Evidence: machine learning method evidence used in automatic assertion (ECO:0008004)

Complex: Predicted complex CDO1-LRRC58-RGS1
Complex Portal accession: CPX-17995